Organism: Bacillus spizizenii TU-B-10. Proteins placed by automatic annotation (unreviewed entries).

Sub-pathway: glycine from L-serine
Step 1 of 1: glycine hydroxymethyltransferase (EC 2.1.2.1). Genes: glyA (GYO_4065, G4P1V6)
  (6R)-5,10-methylene-5,6,7,8-tetrahydrofolate + glycine + H2O = (6S)-5,6,7,8-tetrahydrofolate + L-serine [RHEA:15481]

Pathway: glycine biosynthesis (amino-acid biosynthesis) in Bacillus spizizenii TU-B-10.
